Pathway: Histidine metabolism - Tribolium castaneum (red flour beetle)
KEGG pathway tca00340
Organism: Tribolium castaneum (red flour beetle) (Eukaryotes > Animals > Insects > Coleoptera)
Derived from the reference map by orthology, which does not show that the pathway is active here.
Class: Metabolism > Amino acid metabolism

## Reactions
* L-Histidine => Urocanate. L-Histidine <=> Urocanate + Ammonia (R01168, EC 4.3.1.3). Catalysed by histidine ammonia-lyase: HAL (664601).
* Imidazole-4-acetaldehyde => Imidazole-4-acetate. Imidazole-4-acetaldehyde + NAD+ + H2O <=> Imidazole-4-acetate + NADH + H+ (R04065, EC 1.2.1.3). Catalysed by aldehyde dehydrogenase (NAD+): 103312192, Aldh (656328), 659438, 661224, 661279, 103314817, 655896; aldehyde dehydrogenase family 7 member A1: Aldh7A1 (658395).
* Carnosine => L-Histidine. Carnosine + H2O <=> beta-Alanine + L-Histidine (R01166, EC 3.4.13.18). Catalysed by cytosolic nonspecific dipeptidase: Cndp2 (660098), 660961.
* L-Histidine => Histamine. L-Histidine <=> Histamine + CO2 (R01167, EC 4.1.1.22). Catalysed by histidine decarboxylase: Hdc (664593).
* N-Methylhistamine => Methylimidazole acetaldehyde. N-Methylhistamine + H2O + Oxygen <=> Methylimidazole acetaldehyde + Ammonia + Hydrogen peroxide (R04674, EC 1.4.3.4). Catalysed by monoamine oxidase: shps (103314476).
* Methylimidazole acetaldehyde => Methylimidazoleacetic acid. Methylimidazole acetaldehyde + NAD+ + H2O <=> Methylimidazoleacetic acid + NADH + H+ (R04996, EC 1.2.1.5). Catalysed by aldehyde dehydrogenase (NAD(P)+): 107398462.
* Carnosine => beta-Alanyl-N(pi)-methyl-L-histidine. S-Adenosyl-L-methionine + Carnosine <=> S-Adenosyl-L-homocysteine + beta-Alanyl-N(pi)-methyl-L-histidine (R02144, EC 2.1.1.22). Catalysed by carnosine N-methyltransferase: 662054.
